Organism: Jiangella aurantiaca. Proteins placed by automatic annotation (unreviewed entries).

Sub-pathway: D-xylulose 5-phosphate from L-arabinose (bacterial route)
Step 1 of 3: L-arabinose isomerase (EC 5.3.1.4). Genes: araA (E1262_03650, A0A4R5ALF0)
  beta-L-arabinopyranose = L-ribulose [RHEA:14821]
Step 2 of 3: ribulokinase (EC 2.7.1.16). Genes: araB (E1262_03660, A0A4R5AI67)
  L-ribulose + ATP = L-ribulose 5-phosphate + ADP + H(+) [RHEA:22072]
  D-ribulose + ATP = D-ribulose 5-phosphate + ADP + H(+) [RHEA:17601]

Pathway: L-arabinose degradation via L-ribulose (carbohydrate degradation) in Jiangella aurantiaca.
